Hypericibacter-adhaerens (paromita98/RECONSTRUCTION-OF-GENOME-SCALE-METABOLIC-MODEL): 1,3-dichlorobenzene degradation
Organism: Hypericibacter adhaerens
4 reactions.

reaction | equation | compartment | EC | gene rule | PMID
rxn04646 | H+ + O2 + NADH + Trichlorobenzene A → NAD + 3,4,6-Trichloro-cis-1,2-dihydroxycyclohexa-3,5-diene | cytosol | 1.14.12.26 | - | -
rxn04671 | H+ + O2 + NADH + Chlorobenzene → NAD + 3-Chloro-cis-1,2-dihydroxycyclohexa-3,5-diene | cytosol | 1.14.12.26 | - | -
RXN-9853 | H+ + O2 + NADH + 1,3-Dichlorobenzene → NAD + (1R,2S)-3,5-dichlorocyclohexa-3,5-diene-1,2-diol | cytosol | 1.14.12.26 | - | -
RXN-9878 | H+ + O2 + NADH + o-Dichlorobenzene → NAD + (1R,2S)-3,4-dichlorocyclohexa-3,5-diene-1,2-diol | cytosol | 1.14.12.26 | - | -